Organism: Mus musculus (translated from human by orthology)

Regulation collected from pathway and interaction resources:
1. Foxp3 (Forkhead box protein P3) regulates transcription of [this gene product] [HTRIdb; PMID 20554955]

Target: Ighv8-8
Identifier: A0A0A6YXQ0